# Camk1d
Organism: Mus musculus (translated from human by orthology)
Evidence: text mining, prediction, high-throughput screens or automatic expansion of pathway diagrams; not curated as such by hand
Identifier: Q8BW96
Protein name: Calcium/calmodulin-dependent protein kinase type 1D

Text-mined or predicted regulation:
1. Rps6ka3 (Ribosomal protein S6 kinase alpha-3) acts on Camk1d [NetworKIN; PMID 17570479]
2. Transcription factors without a cited paper, each regulates transcription of Camk1d: Cbx2, Mef2c, Nfkb1, Pax5 [ReMap, DoRothEA confidence D]; Cebpa, Ctcf, E2f4, Egr1, Esr1, Ets1, Fos, Foxa1, Foxp1, Gata2, Gata3, Hnf4a, Prdm14, Runx1, Sox2, Stat1, Tal1, Tfap2c [PAZAR, DoRothEA confidence D]; Nfkb2 [HOCOMOCO, ReMap, DoRothEA confidence C]